Myo-inositol biosynthesis in Cryoendolithus antarcticus

Class: Polyol metabolism. Proteins placed by automatic annotation (unreviewed entries).

Sub-pathway: myo-inositol from D-glucose 6-phosphate
Step 1 of 2: inositol-3-phosphate synthase (EC 5.5.1.4). Genes: B0A48_08152 (A0A1V8T1T0), B0A48_02822 (A0A1V8TLQ6)
  D-glucose 6-phosphate = 1D-myo-inositol 3-phosphate [RHEA:10716]
Step 2 of 2: inositol-phosphate phosphatase (EC 3.1.3.25). Genes: B0A48_12804 (A0A1V8SQJ0), B0A48_04149 (A0A1V8THX6)
  a myo-inositol phosphate + H2O = myo-inositol + phosphate [RHEA:24056]
